Organism: Triticum dicoccoides
Source: MapMan bin assignment (PLAZA 5.0)

Coat protein I (COPI) coatomer machinery (24):
LOC119269432, LOC119269487, LOC119269518, LOC119277490, LOC119278172, LOC119282565, LOC119286897, LOC119292232, LOC119294813, LOC119301145, LOC119304309, LOC119308678, LOC119347628, TRIDC1BG029220, TRIDC1BG042050, TRIDC2AG061190, TRIDC2BG064880, TRIDC3BG057900, TRIDC4AG009610, TRIDC4AG058530, TRIDC4BG041140, TRIDC6AG025470-100890, TRIDC6AG025470-62404, TRIDC7AG010080

Protein cargo receptor activities (27):
LOC119284601 LOC119285550 LOC119287438 LOC119290672 LOC119303426 LOC119312082 LOC119312811 LOC119348757 LOC119355349 LOC119363451 LOC119364472 TRIDC1AG051460 TRIDC1BG008120 TRIDC1BG058700 TRIDC2AG017010 TRIDC2AG029280 TRIDC2BG081500 TRIDC3AG003270 TRIDC3BG000100 TRIDC3BG037940 TRIDC5BG058570 TRIDC6BG016470 TRIDC7AG040740 TRIDC7AG049330 TRIDC7AG057200
TRIDC7BG030050 TRIDC7BG049640

Tethering (23):
- LOC119328031 (conserved oligomeric Golgi complex subunit 3-like)
- LOC119270274 (conserved oligomeric Golgi complex subunit 4-like)
- TRIDC1BG041200
- LOC119300443 (conserved oligomeric Golgi complex subunit 8-like)
- TRIDC3BG052010
- LOC119286398 (sec1 family domain-containing protein MIP3-like)
- LOC119278368 (conserved oligomeric Golgi complex subunit 4-like)
- TRIDC7AG053980
- LOC119318088 (MAG2-interacting protein 2-like)
- LOC119360569 (RINT1-like protein MAG2L)
- TRIDC4AG050660
- LOC119276921 (Golgi transport complex protein-like protein)
- LOC119336220 (conserved oligomeric Golgi complex subunit 3-like)
- LOC119307885 (conserved oligomeric Golgi complex subunit 8-like)
- TRIDC6AG046040
- TRIDC5BG080190
- LOC119284995 (conserved oligomeric Golgi complex subunit 6-like)
- TRIDC7BG059350
- LOC119295399 (sec1 family domain-containing protein MIP3-like)
- TRIDC6BG053720
- TRIDC7AG065710
- TRIDC3AG045900
- LOC119353215 (RINT1-like protein MAG2L)

MapMan bin: Vesicle trafficking > Golgi-ER retrograde trafficking
Identifier: 22.2
Parent bin: Vesicle trafficking
Child terms with annotated genes: Vesicle trafficking > Golgi-ER retrograde trafficking > Coat protein I (COPI) coatomer machinery (24); Vesicle trafficking > Golgi-ER retrograde trafficking > protein cargo receptor activities (27); Vesicle trafficking > Golgi-ER retrograde trafficking > vesicle tethering (23)
